MapMan bin: Cell division > DNA replication > initiation > auxiliary factor (CDC45)
Species: Manihot esculenta
Database: MapMan bin assignment (MapMan store resource 540)
Identifier: 13.1.2.1
Parent bin: Cell division > DNA replication > initiation

Genes assigned to this bin (1):
- LOC110629609 (cell division control protein 45 homolog)
